# Glyoxylate and dicarboxylate metabolism - Desulfonema magnum
KEGG pathway dmm00630
Organism: Desulfonema magnum (Prokaryotes > Bacteria > Thermodesulfobacteriota > Desulfonema)
The steps and any description are KEGG's general ones. This genome's genes are matched to them by orthology.
Class: Metabolism > Carbohydrate metabolism

[Glyoxylate cycle (module M00012, partly present)]
1) Acetyl-CoA + Oxaloacetate <=> Citrate. Citrate + CoA <=> Acetyl-CoA + H2O + Oxaloacetate (R00351, EC 2.3.3.1, 2.3.3.5). Catalysed by citrate synthase: gltA2 (dnm_062050), gltA1 (dnm_056360).
2) Citrate <=> cis-Aconitate. Citrate <=> cis-Aconitate + H2O (R01325, EC 4.2.1.3). Catalysed by aconitate hydratase: acnA (dnm_086830).
3) cis-Aconitate <=> Isocitrate. Isocitrate <=> cis-Aconitate + H2O (R01900, EC 4.2.1.3). Catalysed by aconitate hydratase: acnA.
4) Isocitrate => Glyoxylate. Reaction R00479. No gene is listed for this step.
5) Acetyl-CoA + Glyoxylate => (S)-Malate. Reaction R00472 or R00473 then R10612. No gene is listed for this step.
6) (S)-Malate <=> Oxaloacetate. (S)-Malate + NAD+ <=> Oxaloacetate + NADH + H+ (R00342, EC 1.1.1.37). Catalysed by malate dehydrogenase: mdh1 (dnm_042790), mdh2 (dnm_059240).

[Propanoyl-CoA metabolism, propanoyl-CoA => succinyl-CoA (module M00741, partly present)]
1) Propanoyl-CoA => (S)-Methylmalonyl-CoA. Reaction R01859. No gene is listed for this step.
2) (S)-Methylmalonyl-CoA => (R)-Methylmalonyl-CoA. (R)-Methylmalonyl-CoA <=> (S)-Methylmalonyl-CoA (R02765, EC 5.1.99.1). Catalysed by methylmalonyl-CoA/ethylmalonyl-CoA epimerase: dnm_019390, mce (dnm_047430).
3) (R)-Methylmalonyl-CoA <=> Succinyl-CoA (R00833, EC 5.4.99.2). Catalysed by methylmalonyl-CoA mutase: sbm (dnm_059120).

[Further reactions]
Acetyl-CoA => Acetoacetyl-CoA. 2 Acetyl-CoA <=> CoA + Acetoacetyl-CoA (R00238, EC 2.3.1.9). Catalysed by acetyl-CoA C-acetyltransferase: thlA1 (dnm_019900), thlA2 (dnm_036520), atoB (dnm_054760), dnm_055560, dnm_072130.
(R)-3-Hydroxybutanoyl-CoA => Crotonoyl-CoA. (R)-3-Hydroxybutanoyl-CoA <=> Crotonoyl-CoA + H2O (R03027, EC 4.2.1.55). Catalysed by 3-hydroxybutyryl-CoA dehydratase: dnm_047770.
(2S)-Ethylmalonyl-CoA <=> (2R)-Ethylmalonyl-CoA (R09979, EC 5.1.99.1). Catalysed by methylmalonyl-CoA/ethylmalonyl-CoA epimerase: dnm_019390, mce.
2-Phosphoglycolate => Glycolate. 2-Phosphoglycolate + H2O <=> Glycolate + Orthophosphate (R01334, EC 3.1.3.18). Catalysed by phosphoglycolate phosphatase: dnm_026790.
Glycolate + Oxygen <=> Glyoxylate + Hydrogen peroxide (R00475, EC 1.1.3.15). Catalysed by glycolate dehydrogenase FAD-linked subunit: dnm_031580, dnm_031600, dnm_092390; glycolate dehydrogenase iron-sulfur subunit: dnm_057920.
Hydrogen peroxide => Oxygen. 2 Hydrogen peroxide <=> Oxygen + 2 H2O (R00009, EC 1.11.1.6). Catalysed by catalase: katA (dnm_031080).
Glycine => L-Serine. 5,10-Methylenetetrahydrofolate + Glycine + H2O <=> Tetrahydrofolate + L-Serine (R00945, EC 2.1.2.1). Catalysed by glycine hydroxymethyltransferase: glyA (dnm_024180).
Hydroxypyruvate => D-Glycerate. D-Glycerate + NAD+ <=> Hydroxypyruvate + NADH + H+ (R01388, EC 1.1.1.26). Catalysed by glyoxylate reductase: gyaR (dnm_091930).
Glycine => Ammonia. Glycine + Tetrahydrofolate + NAD+ <=> 5,10-Methylenetetrahydrofolate + Ammonia + CO2 + NADH + H+ (R01221, EC 1.4.1.27). Catalysed by glycine cleavage system P protein (glycine dehydrogenase) subunit 1: gcvPA (dnm_049830); glycine cleavage system P protein (glycine dehydrogenase) subunit 2: gcvPB (dnm_049820); dihydrolipoyl dehydrogenase: lpdA (dnm_035360), ipdA (dnm_064090); glycine cleavage system T protein (aminomethyltransferase): gcvT (dnm_067580); glycine cleavage system H protein: gcvH (dnm_049840).
2-Oxoglutarate + Glyoxylate => 2-Hydroxy-3-oxoadipate. 2-Hydroxy-3-oxoadipate + CO2 <=> 2-Oxoglutarate + Glyoxylate (R00474, EC 2.2.1.5). Catalysed by multifunctional 2-oxoglutarate metabolism enzyme: sucA (dnm_035380).
Glycolate => Glyoxylate. Glycolate + Acceptor <=> Glyoxylate + Reduced acceptor (R00476, EC 1.1.99.14). Catalysed by glycolate dehydrogenase FAD-linked subunit: dnm_031580, dnm_031600, dnm_092390; glycolate dehydrogenase iron-sulfur subunit: dnm_057920.
Glycolate <=> Glyoxylate. Glycolate + NAD+ <=> Glyoxylate + NADH + H+ (R00717, EC 1.1.1.26). Catalysed by glyoxylate reductase: gyaR.
L-Glutamate => L-Glutamine. ATP + L-Glutamate + Ammonia <=> ADP + Orthophosphate + L-Glutamine (R00253, EC 6.3.1.2). Catalysed by glutamine synthetase: dnm_070620, glnA (dnm_074730).
D-Glycerate => 2-Phospho-D-glycerate. D-Glycerate + ATP <=> 2-Phospho-D-glycerate + ADP (R08572, EC 2.7.1.165). Catalysed by glycerate 2-kinase: glxK (dnm_020710).
Acetate => Acetyl-CoA. ATP + Acetate + CoA <=> AMP + Diphosphate + Acetyl-CoA (R00235, EC 6.2.1.1). Catalysed by acetyl-CoA synthetase: acsA1 (dnm_026500), acsA3 (dnm_085720), dnm_085800.

[Modules complete in this genome]
Glycine cleavage system (M00621)
